RNA biosynthesis > transcriptional regulation > AHL transcription factor superfamily
Oryza sativa Japonica Group, MapMan bin assignment (MapMan store resource 541)

Identifier: 15.5.8
Parent bin: RNA biosynthesis > transcriptional regulation
Child terms with annotated genes: RNA biosynthesis > transcriptional regulation > AHL transcription factor superfamily > clade-A transcription factor (AHL) (15); RNA biosynthesis > transcriptional regulation > AHL transcription factor superfamily > clade-B transcription factor (AHL) (11)

RNA biosynthesis > transcriptional regulation > AHL transcription factor superfamily > clade-A transcription factor (AHL) (15):
- LOC9270289 (AT-hook motif nuclear-localized protein 28)
- LOC107277367 (AT-hook motif nuclear-localized protein 17)
- LOC_Os09g20040
- LOC9268405 (AT-hook motif nuclear-localized protein 28)
- LOC4330508 (AT-hook motif nuclear-localized protein 25)
- LOC4346339 (AT-hook motif nuclear-localized protein 20)
- LOC4340045 (AT-hook motif nuclear-localized protein 18)
- LOC4344714 (AT-hook motif nuclear-localized protein 23)
- LOC_Os06g41860
- LOC4336818 (AT-hook motif nuclear-localized protein 23)
- LOC4331173 (AT-hook motif nuclear-localized protein 20)
- LOC4329258 (AT-hook motif nuclear-localized protein 24)
- LOC4332382 (AT-hook motif nuclear-localized protein 29)
- LOC9271930 (AT-hook motif nuclear-localized protein 25)
- LOC4342785 (AT-hook motif nuclear-localized protein 19)

RNA biosynthesis > transcriptional regulation > AHL transcription factor superfamily > clade-B transcription factor (AHL) (11):
LOC4349469 LOC4344529 LOC4331204 LOC4336816 LOC4337449 LOC4340908 LOC4351497 LOC9269918 LOC4328148 LOC4349778 LOC4346014
